AGORA2 Pseudomonas otitidis LNU E 001: Unassigned
Organism: Pseudomonas otitidis LNU E 001
5 reactions and 6 genes.
Reactions are grouped by the subsystem they have in other AGORA2 strains.

1. Propanoate:CoA ligase (AMP-forming) irreversible (r0318i)
   ATP + proton + Propionate → Propinol adenylate + Diphosphate  (cytoplasm)
   Genes: CR65_RS0123005 or CR65_RS0112245

2. Propinol Adenylate:Coa Ligase (AMP-Forming) Ec:6.2.1.17 Ec:6.2.1.1 (r0220)
   Propinol adenylate + Coenzyme A ⇌ AMP + proton + Propanoyl-CoA  (cytoplasm)
   Genes: CR65_RS0123005 or CR65_RS0112245

3. ATP:(R)-Glycerate 3-Phosphotransferase Ec:2.7.1.31 (r0339)
   ATP + D-glycerate → 3-Phospho-D-glycerate + ADP + proton  (cytoplasm)
   Genes: CR65_RS0122725 or CR65_RS0120855

4. Isocitrate:NADP+ Oxidoreductase (Decarboxylating) Ec:1.1.1.42 (r0422)
   Isocitrate + Nicotinamide adenine dinucleotide phosphate ⇌ oxalatosuccinate(3-) + proton + Nicotinamide adenine dinucleotide phosphate - reduced  (cytoplasm)
   Genes: CR65_RS0107075 or CR65_RS0107080

5. Oxalosuccinate:NADP+ Oxidoreductase (Decarboxylating) Ec:1.1.1.42 (r0082)
   oxalatosuccinate(3-) + proton → 2-Oxoglutarate + Carbon dioxide  (cytoplasm)
   Genes: CR65_RS0107080 or CR65_RS0107075